KBase model GCF_000328665.1: Lysine biosynthesis
Organism: Methanomethylovorans hollandica DSM 15978
5 reactions and 1 gene.
The model file names no subsystems; reactions are grouped by the subsystem or pathway that their identifiers have in BiGG, VMH, KEGG or MetaCyc, so a group may be only a fragment of its pathway.

reaction | equation | compartment | EC | gene rule | PMID
rxn03012_c0: rxn03012 | L-2-Amino-6-oxopimelate => H2O + H+ + tetrahydrodipicolinate | cytosol | 3.5.99.- | - | -
rxn00313_c0: meso-2,6-diaminoheptanedioate carboxy-lyase (L-lysine-forming) | H+ + meso-2,6-Diaminopimelate => CO2 + L-Lysine | cytosol | 4.1.1.20 | METHO_RS04080 | -
rxn02929_c0: 2,3,4,5-Tetrahydrodipicolinate:NADP+ oxidoreductase | NADPH + H+ + Dihydrodipicolinate => NADP + tetrahydrodipicolinate | cytosol | 1.3.1.26 | - | -
rxn02011_c0: UDP-N-acetylmuramoyl-L-alanyl-D-glutamate:(L)-meso-2,6-diaminoheptanedioate gamma-ligase (ADP-forming) | ATP + meso-2,6-Diaminopimelate + UDP-N-acetylmuramoyl-L-alanyl-D-glutamate => ADP + Phosphate + H+ + UDP-N-acetylmuramoyl-L-alanyl-D-gamma-glutamyl-meso-2-6-diaminopimelate | cytosol | 6.3.2.13 | - | -
rxn03164_c0: UDP-N-acetylmuramoyl-L-alanyl-D-glutamyl-meso-2,6-diaminoheptanedioate:D-alanyl-D-alanine ligase(ADP-forming) | ATP + Ala-Ala + UDP-N-acetylmuramoyl-L-alanyl-D-gamma-glutamyl-meso-2-6-diaminopimelate => ADP + Phosphate + H+ + UDP-N-acetylmuramoyl-L-alanyl-D-glutamyl-6-carboxy-L-lysyl-D-alanyl- D-alanine | cytosol | 6.3.2.10, 6.3.2.15 | - | -